Organism: Brassica napus
Source: MapMan bin assignment (PLAZA 5.0)

Genes assigned to this bin (2):
- A01p21260
- C01p26570

MapMan bin: Multi-process regulation > Rop-GTPase regulatory system > RopGEF guanine nucleotide exchange factor activities > exchange factor (DHR2)
Identifier: 27.4.3.2
Parent bin: Multi-process regulation > Rop-GTPase regulatory system > RopGEF guanine nucleotide exchange factor activities
